Pyruvate fermentation in Enterobacillus tribolii

Class: Fermentation. Proteins placed by automatic annotation (unreviewed entries).

Sub-pathway: formate from pyruvate
Step 1 of 1: formate C-acetyltransferase (EC 2.3.1.54). Genes: C8D90_107205 (A0A370QMF4), C8D90_104270 (A0A370QS75)
  formate + acetyl-CoA = pyruvate + CoA [RHEA:11844]
